Predicted complex DENND2D-GPBP1-RTF1
Organism: Homo sapiens
Complex Portal accession: CPX-12014

Components:
1. GPBP1 (Vasculin, UniProt Q86WP2)
2. RTF1 (RNA polymerase-associated protein RTF1 homolog, UniProt Q92541)
3. DENND2D (DENN domain-containing protein 2D, UniProt Q9H6A0)

hu.MAP: huMAP3_02252.1
Evidence: machine learning method evidence used in automatic assertion (ECO:0008004)